MapMan bin: External stimuli response > symbiont > symbiosis signalling pathway > calcium cation channel (DMI1/Pollux/Castor)
Species: Cardamine hirsuta
Database: MapMan bin assignment (PLAZA 5.0)
Identifier: 26.10.1.4
Parent bin: External stimuli response > symbiont > symbiosis signalling pathway

Genes assigned to this bin (4):
CARHR179740, CARHR179760, CARHR210350, CARHR258750
